Menaquinone biosynthesis in Streptomyces venezuelae ATCC 10712

Class: Quinol/quinone metabolism. Proteins placed by automatic annotation (unreviewed entries).

Sub-pathway: menaquinol from 1,4-dihydroxy-2-naphthoate
Step 2 of 2: demethylmenaquinone methyltransferase (EC 2.1.1.163). Genes: menG (SVEN_4260, F2RIJ0)
  a 2-demethylmenaquinol + S-adenosyl-L-methionine = a menaquinol + S-adenosyl-L-homocysteine + H(+) [RHEA:42640]

Not placed at a step:
Member: futalosine hydrolase (EC 3.2.2.26). Genes: mqnB (SVEN_4139, F2RH97)
  futalosine + H2O = dehypoxanthine futalosine + hypoxanthine [RHEA:25904]
Member: aminodeoxyfutalosine synthase (EC 2.5.1.120). Genes: mqnE (SVEN_3124, F2R8V0)
  3-[(1-carboxyvinyl)-oxy]benzoate + S-adenosyl-L-methionine + H2O = 6-amino-6-deoxyfutalosine + hydrogencarbonate + L-methionine + H(+) [RHEA:33075]
Member: cyclic dehypoxanthinyl futalosine synthase (EC 1.21.98.1). Genes: mqnC (SVEN_4258, F2RII8)
  dehypoxanthine futalosine + S-adenosyl-L-methionine = cyclic dehypoxanthinylfutalosinate + 5'-deoxyadenosine + L-methionine + H(+) [RHEA:33083]
Member: 5,8-dihydroxy-2-naphthoate synthase (EC 4.1.99.29). Genes: mqnD (SVEN_4138, F2RH96)
  cyclic dehypoxanthinylfutalosinate = 1,4-dihydroxy-6-naphthoate + dihydroxyacetone [RHEA:33087]
Member: chorismate dehydratase (EC 4.2.1.151). Genes: mqnA (SVEN_4257, F2RII7)
  chorismate = 3-[(1-carboxyvinyl)-oxy]benzoate + H2O [RHEA:40051]
